Organism: Olea europaea
Source: MapMan bin assignment (PLAZA 5.0)

Genes assigned to this bin (6):
Oeu058695.3, Oeu009690.1, Oeu009688.1, Oeu054834.1, Oeu039946.4, Oeu058694.1

MapMan bin: Protein modification > lipidation > N-terminal myristoylation > N-myristoyltransferase
Identifier: 18.3.1.1
Parent bin: Protein modification > lipidation > N-terminal myristoylation
